NAD biosynthesis in Vescimonas fastidiosa MM35

Genome GCF_018326305.1 (Clostridia); 4 of 9 orthologous groups present.

- PncB, Nicotinate phosphoribosyltransferase (COG1488; EC 6.3.4.21): KI236_RS04730 (WP_212819742.1, 482 aa)
- NadD, Nicotinate mononucleotide adenylyltransferase (COG1057; EC 2.7.7.18): KI236_RS00245 (WP_212818285.1, 401 aa), KI236_RS05945 (WP_212820170.1, 1587 aa)
- NadE, NAD+ synthase (COG0171; EC 6.3.1.5): KI236_RS08720 (WP_212821220.1, 256 aa)
- PncC, Nicotinamide mononucleotide deamidase (COG1546; EC 3.5.1.42): KI236_RS09065 (WP_212821306.1, 416 aa)
Not found in this genome: NadB (COG0029), NadA (COG0379), NadC (COG0157), NadR (COG1056), NadR3 (COG3172)
